Peptide metabolism in Desulfovibrio desulfuricans subsp aestuarii DSM 17919 ATCC 29578
Subsystem of AGORA2 Desulfovibrio desulfuricans subsp aestuarii DSM 17919 ATCC 29578, a genome-scale metabolic model of Desulfovibrio desulfuricans subsp aestuarii DSM 17919 ATCC 29578, version 2.01. It holds 18 reactions and 5 genes.

- L-alanyl-L-aspartate + H2O <=> L-alanine + L-aspartate in the cytosol. Hydrolysis of L-alanyl-L-aspartate (EC 3.4.11.23), encoded by (F461_RS0109215 or F461_RS0112140) or F461_RS0109030 or F461_RS0109690 or F461_RS0110920 or F461_RS0110920. MetaNetX MNXR63966.
- L-alanyl-L-glutamine + H2O <=> L-alanine + L-glutamine in the cytosol. Hydrolysis of L-alanyl-L-glutamine (EC 3.4.11.23), encoded by (F461_RS0109215 or F461_RS0112140) or F461_RS0109030 or F461_RS0109690 or F461_RS0110920 or F461_RS0110920. MetaNetX MNXR63967.
- L-alanyl-L-glutamate + H2O <=> L-alanine + L-glutamate in the cytosol. Hydrolysis of L-alanyl-L-glutamate (EC 3.4.11.23), encoded by (F461_RS0109215 or F461_RS0112140) or F461_RS0109030 or F461_RS0109690 or F461_RS0110920 or F461_RS0110920. MetaNetX MNXR46338.
- L-alanylglycine + H2O <=> L-alanine + Glycine in the cytosol. Hydrolysis of L-alanylglycine (EC 3.4.11.23), encoded by (F461_RS0112140 or F461_RS0109215) or F461_RS0109030 or F461_RS0109690 or F461_RS0110920 or F461_RS0110920. MetaNetX MNXR63968.
- L-alanyl-L-histidine + H2O <=> L-alanine + L-histidine in the cytosol. Hydrolysis of L-alanyl-L-histidine (EC 3.4.11.23), encoded by (F461_RS0109215 or F461_RS0112140) or F461_RS0109030 or F461_RS0109690 or F461_RS0110920 or F461_RS0110920. MetaNetX MNXR63969.
- L-alanyl-L-leucine + H2O <=> L-alanine + L-leucine in the cytosol. Hydrolysis of L-alanyl-L-leucine (EC 3.4.11.23), encoded by (F461_RS0109215 or F461_RS0112140) or F461_RS0109030 or F461_RS0109690 or F461_RS0110920 or F461_RS0110920. MetaNetX MNXR14387.
- L-alanyl-L-threonine + H2O <=> L-alanine + L-threonine in the cytosol. Hydrolysis of L-alanyl-L-threonine (EC 3.4.11.23), encoded by (F461_RS0109215 or F461_RS0112140) or F461_RS0109030 or F461_RS0109690 or F461_RS0110920 or F461_RS0110920. MetaNetX MNXR80879.
- H2O + L-methionyl-L-alanine <=> L-alanine + L-methionine in the cytosol. Hydrolysis of L-methionyl-L-alanine (EC 3.4.11.23), encoded by (F461_RS0109215 or F461_RS0112140) or F461_RS0109030 or F461_RS0109690 or F461_RS0110920 or F461_RS0110920. MetaNetX MNXR80876.
- Glycyl-L-methionine + H2O <=> Glycine + L-methionine in the cytosol. Hydrolysis of Glycyl-L-methionine (EC 3.4.11.23), encoded by (F461_RS0112140 or F461_RS0109215) or F461_RS0109030 or F461_RS0109690 or F461_RS0110920 or F461_RS0110920. MetaNetX MNXR63965.
- Glycyl-L-asparagine + H2O <=> L-asparagine + Glycine in the cytosol. Hydrolysis of Glycyl-L-asparagine (EC 3.4.11.23), encoded by (F461_RS0109215 or F461_RS0112140) or F461_RS0109030 or F461_RS0109690 or F461_RS0110920 or F461_RS0110920. MetaNetX MNXR63971.
- Glycyl-L-aspartate + H2O <=> L-aspartate + Glycine in the cytosol. Hydrolysis of Glycyl-L-aspartate (EC 3.4.11.23), encoded by (F461_RS0112140 or F461_RS0109215) or F461_RS0109030 or F461_RS0109690 or F461_RS0110920 or F461_RS0110920. MetaNetX MNXR63975.
- Glycyl-L-glutamine + H2O <=> L-glutamine + Glycine in the cytosol. Hydrolysis of Glycyl-L-glutamine (EC 3.4.11.23), encoded by (F461_RS0109215 or F461_RS0112140) or F461_RS0109030 or F461_RS0109690 or F461_RS0110920 or F461_RS0110920. MetaNetX MNXR63972.
- Glycyl-L-glutamate + H2O <=> L-glutamate + Glycine in the cytosol. Hydrolysis of Glycyl-L-glutamate (EC 3.4.11.23), encoded by (F461_RS0109215 or F461_RS0112140) or F461_RS0109030 or F461_RS0109690 or F461_RS0110920 or F461_RS0110920. MetaNetX MNXR63973.
- Glycylleucine + H2O <=> Glycine + L-leucine in the cytosol. Hydrolysis of Glycylleucine (EC 3.4.11.2), encoded by (F461_RS0112140 or F461_RS0109215) or F461_RS0109030 or F461_RS0109690 or F461_RS0110920 or F461_RS0110920. MetaNetX MNXR100349.
- Glycylphenylalanine + H2O <=> Glycine + L-phenylalanine in the cytosol. Hydrolysis of Glycylphenylalanine (EC 3.4.11.2), encoded by (F461_RS0109215 or F461_RS0112140) or F461_RS0109030 or F461_RS0109690 or F461_RS0110920 or F461_RS0110920. MetaNetX MNXR100357.
- Glycylproline + H2O <=> Glycine + L-proline in the cytosol. Hydrolysis of Prolylglycine (EC 3.4.13.18), encoded by (F461_RS0109215 or F461_RS0112140) or F461_RS0109030 or F461_RS0109690 or F461_RS0110920 or F461_RS0110920. MetaNetX MNXR100360.
- Glycyl-L-tyrosine + H2O <=> Glycine + L-tyrosine in the cytosol. Hydrolysis of Glycyl-L-tyrosine (EC 3.4.11.23), encoded by (F461_RS0109215 or F461_RS0112140) or F461_RS0109030 or F461_RS0109690 or F461_RS0110920 or F461_RS0110920. MetaNetX MNXR29607.
- Gly-Cys + H2O => L-cysteine + Glycine in the cytosol. Gly-Cys aminopeptidase, encoded by (F461_RS0109215 or F461_RS0112140) or F461_RS0109030 or F461_RS0109690 or F461_RS0110920 or F461_RS0110920. MetaNetX MNXR29604.